Vitamins and Cofactor Biosynthesis in Segetibacter koreensis DSM 18137
Subsystem of EMBL GEMs Segetibacter koreensis DSM 18137, a genome-scale metabolic model of Segetibacter koreensis DSM 18137. It holds 6 reactions and 6 genes.
The model file names no subsystems; reactions are grouped by the subsystem or pathway that their identifiers have in BiGG, VMH, KEGG or MetaCyc, so a group may be only a fragment of its pathway.

- 2 S-Adenosyl-L-methionine + Coproporphyrinogen III + 2 NADPH + 2 Ferredoxin (oxidized form 4:2) → 2 CO2 + 2 5'-Deoxyadenosine + 2 H+ + 2 L-Methionine + 2 NADP+ + Protoporphyrinogen IX + 2 Ferredoxin (reduced form 4:2) in the cytosol. Oxygen Independent coproporphyrinogen-III oxidase, encoded by WP_018614183.1.
- Chorismate + H+ + IMP + Phosphoenolpyruvate → CO2 + 2 Phosphate + Pyruvate + Futalosine in the cytosol. Futalosine synthase, encoded by WP_018617225.1.
- H2O + Futalosine → Hypoxanthine + De-hypoxanthine futalosine in the cytosol. Futalosine hydrolase (EC 3.2.2.26), no gene assigned.
- 2 S-Adenosyl-L-methionine + 2 Flavodoxin reduced + De-hypoxanthine futalosine → 2 5'-Deoxyadenosine + 2 Flavodoxin semi oxidized + 2 L-Methionine + Cyclic de-hypoxanthine futalosine in the cytosol. Dehypoxanthinylfutalosine cyclase, encoded by WP_018611980.1 or WP_018616168.1.
- Cyclic de-hypoxanthine futalosine → 1,4-Dihydroxy-2-naphthoate + D-Glyceraldehyde in the cytosol. 1,4-dihydroxy-6-naphthoate synthase, encoded by WP_018614127.1.
- D-4'-Phosphopantothenate + CTP + L-Cysteine → N-((R)-4-Phosphopantothenoyl)-L-cysteine + CDP + H+ + Phosphate in the cytosol. Phosphopantothenate-cysteine ligase (EC 6.3.2.5), encoded by WP_018616181.1.

Genes: WP_018614183.1, WP_018614127.1, WP_018611980.1, WP_018616168.1, WP_018617225.1, WP_018616181.1